Choline metabolism in cancer - Mesocricetus auratus (golden hamster)
KEGG pathway maua05231
Organism: Mesocricetus auratus (golden hamster) (Eukaryotes > Animals > Mammals > Rodents)
Derived from the reference map by orthology, which does not show that the pathway is active here.
Class: Human Diseases > Cancer: overview

[Interactions and regulation (reference wiring, genes placed by orthology)]
* Egf group (Egf, Pdgfa, Pdgfb, Pdgfc, Pdgfd) activates Egfr/Pdgfra/Pdgfrb.
* Egfr/Pdgfra/Pdgfrb activates Grb2 and Pik3cb group (Pik3cb, Pik3cd, Pik3ca, Pik3r2, Pik3r1, 101831400 [PIK3R1_2_3]).
* Grb2 activates Sos2/Sos1.
* Sos2/Sos1 activates Hras group (Hras, Kras, Nras, 121137054 [NRAS]).
* Hras group activates Raf1 and Ralgds.
* Hras group indirectly activates Pld1/Pld2 and Plcg1.
* Raf1 indirectly activates Pld1/Pld2 and Chkb/Chka.
* Raf1 activates Map2k1/Map2k2 by phosphorylation.
* Map2k1/Map2k2 activates Mapk1/Mapk3 by phosphorylation.
* Mapk1/Mapk3 inhibits Pcyt1a/Pcyt1b by phosphorylation.
* Mapk1/Mapk3 induces expression of Pla2g4f group (Pla2g4f, Pla2g4a, Pla2g4e, Pla2g4d, Pla2g4b, 101830126 [PLA2G4]).
* Ralgds activates Mapk8/Mapk9/Mapk10.
* Ralgds indirectly activates Pld1/Pld2 and Chkb/Chka.
* Mapk8/Mapk9/Mapk10 inhibits Pcyt1a/Pcyt1b by phosphorylation.
* Mapk8/Mapk9/Mapk10 induces expression of Pla2g4f group.
* Pik3cb group activates Phosphatidylinositol-3,4,5-trisphosphate.
* Pik3cb group indirectly activates Chkb/Chka and Pld1/Pld2.
* Phosphatidylinositol-3,4,5-trisphosphate activates Pdpk1.
* Pdpk1 activates Akt1/Akt3/Akt2.
* Akt1/Akt3/Akt2 inhibits Tsc1/Tsc2 by phosphorylation.
* Rheb activates Mtor.
* Mtor activates Rps6kb2/Rps6kb1 by phosphorylation.
* Mtor inhibits Eif4ebp1 by phosphorylation.
* Sp1 indirectly activates Slc5a7 group (Slc5a7, Slc44a1, Slc44a4, Slc44a5, Slc44a2, Slc44a3, Slc22a2, Slc22a3, Slc22a4, 101834781 [SLC22A1], 101832253 [SLC22A4_5_21], 101842594 [SLC22A4_5_21]).
* Hif1a indirectly activates Chkb/Chka.
* Phosphatidate activates Raf1, Mtor, Pip5k1b/Pip5k1c/Pip5k1a and Rac1/Rac2/Rac3.
* Rac1/Rac2/Rac3 indirectly activates Wasf1/Wasf2/Wasf3.
* Pip5k1b/Pip5k1c/Pip5k1a indirectly activates Was.
* Jun/Fos indirectly activates Chkb/Chka.
* Sp1 indirectly activates Pld1/Pld2.
* Sp1 indirectly activates Pcyt1a/Pcyt1b.
* Diacylglycerol activates Prkca/Prkcb/Prkcg.

[Genes]
* Pip5k1b (101829744): phosphatidylinositol 4-phosphate 5-kinase type-1 beta isoform X1 [K00889; EC 2.7.1.68]
* Pip5k1c (101836144): phosphatidylinositol 4-phosphate 5-kinase type-1 gamma isoform X1 [K00889; EC 2.7.1.68]
* Pip5k1a (106022343): phosphatidylinositol 4-phosphate 5-kinase type-1 alpha isoform X1 [K00889; EC 2.7.1.68]
* Dgkk (101822798): diacylglycerol kinase kappa [K00901; EC 2.7.1.107]
* Dgkb (101826461): diacylglycerol kinase beta isoform X2 [K00901; EC 2.7.1.107]
* Dgki (101826475): diacylglycerol kinase iota isoform X8 [K00901; EC 2.7.1.107]
* Dgkh (101826614): diacylglycerol kinase eta isoform X2 [K00901; EC 2.7.1.107]
* Dgka (101828389): diacylglycerol kinase alpha isoform X1 [K00901; EC 2.7.1.107]
* Dgkd (101829916): diacylglycerol kinase delta isoform X1 [K00901; EC 2.7.1.107]
* Dgkg (101830429): diacylglycerol kinase gamma isoform X1 [K00901; EC 2.7.1.107]
* Dgkq (101830711): diacylglycerol kinase theta isoform X2 [K00901; EC 2.7.1.107]
* Dgke (101834289): diacylglycerol kinase epsilon [K00901; EC 2.7.1.107]
* Dgkz (101838014): diacylglycerol kinase zeta isoform X3 [K00901; EC 2.7.1.107]
* Pik3cb (101823280): phosphatidylinositol 4,5-bisphosphate 3-kinase catalytic subunit beta isoform [K00922; EC 2.7.1.153]
* Pik3cd (101828739): phosphatidylinositol 4,5-bisphosphate 3-kinase catalytic subunit delta isoform isoform X4 [K00922; EC 2.7.1.153]
* Pik3ca (101843471): phosphatidylinositol 4,5-bisphosphate 3-kinase catalytic subunit alpha isoform [K00922; EC 2.7.1.153]
* Pcyt1a (101834009): choline-phosphate cytidylyltransferase A [K00968; EC 2.7.7.15]
* Pcyt1b (101837621): choline-phosphate cytidylyltransferase B isoform X1 [K00968; EC 2.7.7.15]
* Chpt1 (101825041): cholinephosphotransferase 1 isoform X1 [K00994; EC 2.7.8.2]
* Plpp1 (101843010): phospholipid phosphatase 1 isoform X1 [K01080; EC 3.1.3.4, 3.1.3.113, 3.1.3.114, 3.1.3.115]
* Plpp3 (101844552): phospholipid phosphatase 3 [K01080; EC 3.1.3.4, 3.1.3.113, 3.1.3.114, 3.1.3.115]
* Plpp2 (101844957): phospholipid phosphatase 2 [K01080; EC 3.1.3.4, 3.1.3.113, 3.1.3.114, 3.1.3.115]
* Pld1 (101827579): phospholipase D1 isoform X1 [K01115; EC 3.1.4.4]
* Pld2 (101842050): phospholipase D2 [K01115; EC 3.1.4.4]
* Plcg1 (101824564): LOW QUALITY PROTEIN: 1-phosphatidylinositol 4,5-bisphosphate phosphodiesterase gamma-1 [K01116; EC 3.1.4.11]
* Pik3r2 (101829045): phosphatidylinositol 3-kinase regulatory subunit beta isoform X2 [K02649]
* 101831400: phosphatidylinositol 3-kinase regulatory subunit gamma isoform X1 [K02649]
* Pik3r1 (101835039): phosphatidylinositol 3-kinase regulatory subunit alpha isoform X1 [K02649]
* Prkca (101837515): protein kinase C alpha type isoform X1 [K02677; EC 2.7.11.13]
* Hras (101838968): GTPase HRas isoform X1 [K02833]
* Sos2 (101840462): LOW QUALITY PROTEIN: son of sevenless homolog 2 [K03099]
* Sos1 (101842876): son of sevenless homolog 1 [K03099]
* Egf (101830366): pro-epidermal growth factor [K04357]
* Pdgfa (101832477): platelet-derived growth factor subunit A isoform X2 [K04359]
* Egfr (101838749): epidermal growth factor receptor isoform X2 [K04361; EC 2.7.10.1]
* Pdgfra (101822506): platelet-derived growth factor receptor alpha isoform X2 [K04363; EC 2.7.10.1]
* Grb2 (101842418): growth factor receptor-bound protein 2 [K04364]
* Raf1 (101843997): RAF proto-oncogene serine/threonine-protein kinase isoform X2 [K04366; EC 2.7.11.1]
* Map2k1 (101831139): dual specificity mitogen-activated protein kinase kinase 1 isoform X1 [K04368; EC 2.7.12.2]
* Map2k2 (101822879): dual specificity mitogen-activated protein kinase kinase 2 isoform X1 [K04369; EC 2.7.12.2]
* Mapk1 (101825943): mitogen-activated protein kinase 1 [K04371; EC 2.7.11.24]
* Mapk3 (101841668): LOW QUALITY PROTEIN: mitogen-activated protein kinase 3 [K04371; EC 2.7.11.24]
* Fos (101831721): proto-oncogene c-Fos [K04379]
* Rac1 (101841113): ras-related C3 botulinum toxin substrate 1 isoform X2 [K04392]
* Mapk8 (101827071): mitogen-activated protein kinase 8 isoform X1 [K04440; EC 2.7.11.24]
* Mapk9 (101832187): mitogen-activated protein kinase 9 isoform X1 [K04440; EC 2.7.11.24]
* Mapk10 (101841730): mitogen-activated protein kinase 10 isoform X1 [K04440; EC 2.7.11.24]
* Jun (101829259): transcription factor AP-1 [K04448]
* Akt1 (101825464): RAC-alpha serine/threonine-protein kinase [K04456; EC 2.7.11.1]
* Akt3 (101840296): RAC-gamma serine/threonine-protein kinase [K04456; EC 2.7.11.1]
* Akt2 (101842312): RAC-beta serine/threonine-protein kinase isoform X1 [K04456; EC 2.7.11.1]
* Sp1 (101842935): transcription factor Sp1 isoform X1 [K04684]
* Rps6kb2 (101828677): ribosomal protein S6 kinase beta-2 isoform X1 [K04688; EC 2.7.11.1]
* Rps6kb1 (101839046): ribosomal protein S6 kinase beta-1 isoform X1 [K04688; EC 2.7.11.1]
* Pdgfrb (101840188): platelet-derived growth factor receptor beta [K05089; EC 2.7.10.1]
* Pdgfc (101829713): platelet-derived growth factor C [K05450]
* Pdgfd (101834115): platelet-derived growth factor D isoform X1 [K05450]
* Was (101838897): wiskott-Aldrich syndrome protein [K05747]
* Wasf2 (101828484): wiskott-Aldrich syndrome protein family member 2 [K05748]
* Wasf1 (101830967): wiskott-Aldrich syndrome protein family member 1 isoform X1 [K05753]
* Wasf3 (101831154): wiskott-Aldrich syndrome protein family member 3 isoform X1 [K06083]
* 101824706: LOW QUALITY PROTEIN: acyl-protein thioesterase 1-like [K06128; EC 3.1.1.5]
* Lypla1 (101844609): acyl-protein thioesterase 1 [K06128; EC 3.1.1.5]
* Pdpk1 (101835018): 3-phosphoinositide-dependent protein kinase 1 isoform X3 [K06276; EC 2.7.11.1]
* Slc44a1 (101838591): choline transporter-like protein 1 isoform X1 [K06515]
* Mtor (101835701): serine/threonine-protein kinase mTOR isoform X1 [K07203; EC 2.7.11.1]
* Eif4ebp1 (101825293): eukaryotic translation initiation factor 4E-binding protein 1 [K07205]
* Tsc1 (101834514): hamartin isoform X3 [K07206]
* Tsc2 (101837089): tuberin isoform X1 [K07207]
* Rheb (110339728): GTP-binding protein Rheb isoform X1 [K07208]
* Kras (101835944): GTPase KRas isoform X1 [K07827]
* Nras (101841999): GTPase NRas isoform X1 [K07828]
* 121137054: GTPase NRas-like [K07828]
* Rac2 (101824666): ras-related C3 botulinum toxin substrate 2 [K07860]
* Rac3 (101835840): ras-related C3 botulinum toxin substrate 3 isoform X1 [K07861]
* 101834781: solute carrier family 22 member 1 [K08198]
* Slc22a2 (101839965): solute carrier family 22 member 2 [K08199]
* Slc22a3 (101826153): solute carrier family 22 member 3 [K08200]
* 101832253: solute carrier family 22 member 21 [K08202]
* Slc22a4 (101842330): solute carrier family 22 member 4 isoform X1 [K08202]
* 101842594: solute carrier family 22 member 5 isoform X1 [K08202]
* Hif1a (101833248): hypoxia-inducible factor 1-alpha isoform X1 [K08268]
* Ralgds (101833106): ral guanine nucleotide dissociation stimulator [K08732]
* Chkb (101838118): LOW QUALITY PROTEIN: choline/ethanolamine kinase [K14156; EC 2.7.1.32, 2.7.1.82]
* Chka (101842385): choline kinase alpha isoform X1 [K14156; EC 2.7.1.32, 2.7.1.82]
* Slc5a7 (101823029): high affinity choline transporter 1 [K14387]
* Slc44a3 (101844042): choline transporter-like protein 3 isoform X1 [K15282]
* Slc44a4 (101839972): choline transporter-like protein 4 [K15377]
* Slc44a5 (101842107): choline transporter-like protein 5 isoform X1 [K15377]
* Slc44a2 (101842888): choline transporter-like protein 2 isoform X1 [K15377]
* Pla2g4f (101823333): cytosolic phospholipase A2 zeta isoform X1 [K16342; EC 3.1.1.4]
* Pla2g4a (101823470): cytosolic phospholipase A2 [K16342; EC 3.1.1.4]
* Pla2g4e (101823598): cytosolic phospholipase A2 epsilon isoform X1 [K16342; EC 3.1.1.4]
* 101830126: cytosolic phospholipase A2 gamma isoform X1 [K16342; EC 3.1.1.4]
* Pla2g4d (101831898): cytosolic phospholipase A2 delta isoform X1 [K16342; EC 3.1.1.4]
* Pla2g4b (101832415): cytosolic phospholipase A2 beta isoform X2 [K16342; EC 3.1.1.4]
* Pdgfb (101835912): platelet-derived growth factor subunit B isoform X1 [K17386]
* Gpcpd1 (101829324): glycerophosphocholine phosphodiesterase GPCPD1 isoform X1 [K18695; EC 3.1.4.2]
* Prkcb (101824743): protein kinase C beta type isoform X1 [K19662; EC 2.7.11.13]
* Prkcg (101828136): LOW QUALITY PROTEIN: protein kinase C gamma type [K19663; EC 2.7.11.13]
